Organism: Quercus suber
Source: CorkoakCyc enzyme list, placed on PMN pathways by enzyme name (computationally predicted pathway/genome database)

Reaction steps:
1. D-glucopyranose 6-phosphate + NADP+ => 6-phospho D-glucono-1,5-lactone + NADPH + H+ (EC 1.1.1.49)
   enzyme: NADP+-dependent glucose-6-phosphate dehydrogenase, encoded by LOC111991625, LOC111992500, LOC112030377, LOC112001182, LOC112016059, LOC112040272
2. 6-phospho D-glucono-1,5-lactone + H2O => H+ + D-gluconate 6-phosphate (EC 3.1.1.31)
   enzyme: 6-phosphogluconolactonase, encoded by LOC111991296, LOC112005200, LOC112006895, LOC112032411, LOC112040414
3. D-gluconate 6-phosphate + NADP+ => D-ribulose 5-phosphate + CO2 + NADPH (EC 1.1.1.44)
   enzyme: 6-phosphogluconate dehydrogenase, decarboxylating, encoded by LOC112040533, LOC112002767, LOC112032677, LOC112037519, LOC112039708
4. D-ribulose 5-phosphate <=> D-xylulose 5-phosphate (EC 5.1.3.1)
   enzyme: ribulose-phosphate 3-epimerase, encoded by LOC111991947, LOC112021772, LOC112022503, LOC111986402, LOC111986414
5. D-ribulose 5-phosphate <=> D-ribose 5-phosphate (EC 5.3.1.6)
   enzyme: ribose-5-phosphate isomerase, encoded by LOC112016630, LOC112007354, LOC112026306, LOC112027347, LOC111995370, LOC111983963, LOC112011527, LOC111997923, LOC111984722
6. D-ribose 5-phosphate + D-xylulose 5-phosphate <=> D-sedoheptulose 7-phosphate + D-glyceraldehyde 3-phosphate (EC 2.2.1.1)
   enzyme: transketolase, encoded by LOC112025115, LOC112000499, LOC111988438, LOC111988462, LOC111989049
   follows step 4
7. D-sedoheptulose 7-phosphate + D-glyceraldehyde 3-phosphate <=> β-D-fructofuranose 6-phosphate + D-erythrose 4-phosphate (EC 2.2.1.2)
   enzyme: transaldolase, encoded by LOC112020340, LOC112025932, LOC112026754, LOC112029242, LOC111998227, LOC111985018, LOC111988438, LOC111988462
8. D-erythrose 4-phosphate + D-xylulose 5-phosphate <=> β-D-fructofuranose 6-phosphate + D-glyceraldehyde 3-phosphate (EC 2.2.1.1)
   enzyme: transketolase, encoded by LOC112025115, LOC112000499, LOC111988438, LOC111988462, LOC111989049

Genes (41): LOC111991625, LOC111992500, LOC112030377, LOC112001182, LOC112016059, LOC112040272, LOC111991296, LOC112005200, LOC112006895, LOC112032411, LOC112040414, LOC112040533, LOC112002767, LOC112032677, LOC112037519, LOC112039708, LOC111991947, LOC112021772, LOC112022503, LOC111986402, LOC111986414, LOC112016630, LOC112007354, LOC112026306, LOC112027347, LOC111995370, LOC111983963, LOC112011527, LOC111997923, LOC111984722, LOC112025115, LOC112000499, LOC111988438, LOC111988462, LOC111989049, LOC112020340, LOC112025932, LOC112026754, LOC112029242, LOC111998227, LOC111985018

This is the pathway pentose phosphate pathway

Identifier: PENTOSE-P-PWY
Synonyms: pentose shunt; hexose monophosphate shunt; phosphogluconate pathway; superpathway of oxidative and non-oxidative branches of pentose phosphate pathway
Pathway class: Pentose Phosphate Pathways
Sub-pathways: pentose phosphate pathway (non-oxidative branch); pentose phosphate pathway (oxidative branch) I
Evidence in the reference record: computational

Summary (from the reference record of this pathway):
General Information: The pentose phosphate pathway is an alternative way of oxidizing glucose. This oxidation is coupled with NADPH synthesis. The pathway has two primary reaction sequences: the pentose phosphate pathway (oxidative branch) I and the pentose phosphate pathway (non-oxidative branch). In the former, β-D-glucose 6-phosphate is oxidized to D-ribulose 5-phosphate; this step is the source of reducing equivalents for biosynthesis reactions in the shape of NADPH. The subsequent non-oxidative portion represents a series of transaldolase and transketolase reactions, in which D-ribulose 5-phosphate is converted into β-D-fructofuranose 6-phosphate and D-glyceraldehyde 3-phosphate. As a result this pathway is a source of reducing power and is also important for the conversion of hexoses to pentoses. This pathway is usually understood to be cytosolic. However, it was shown in spinach that the complete set of pentose phosphate pathway enzymes could be found in the chloroplasts of leaf cells, whereas only enzymes covering the first two steps of the pathway could be found in the cytosol [PMID 12228497].
